A KEGG organism pathway
Organism: Myxococcus virescens (Prokaryotes > Bacteria > Myxococcota > Myxococcus)
Projected from a reference pathway through KEGG orthologs, so not all of it need apply to this organism.
Only part of this genome's gene assignments is listed here.

[Reactions]
  (Z)-But-2-ene-1,2,3-tricarboxylate <=> (2S,3R)-3-Hydroxybutane-1,2,3-tricarboxylate. (2S,3R)-3-Hydroxybutane-1,2,3-tricarboxylate <=> (Z)-But-2-ene-1,2,3-tricarboxylate + H2O (R04425, EC 4.2.1.99). Catalysed by aconitate hydratase A / 2-methylisocitrate dehydratase: acnA (ACN6A1_30105).
  (2S,3R)-3-Hydroxybutane-1,2,3-tricarboxylate <=> Succinate. (2S,3R)-3-Hydroxybutane-1,2,3-tricarboxylate <=> Pyruvate + Succinate (R00409, EC 4.1.3.30). Catalysed by isocitrate/methylisocitrate lyase: aceA (ACN6A1_04515).
  Enzyme N6-(dihydrolipoyl)lysine => Enzyme N6-(lipoyl)lysine. Enzyme N6-(dihydrolipoyl)lysine + NAD+ <=> Enzyme N6-(lipoyl)lysine + NADH + H+ (R07618, EC 1.8.1.4). Catalysed by dihydrolipoyl dehydrogenase: lpdA (ACN6A1_15470).
  Acetyl-CoA => Malonyl-CoA. ATP + Acetyl-CoA + HCO3- <=> ADP + Orthophosphate + Malonyl-CoA (R00742, EC 6.4.1.2). Catalysed by acetyl-CoA carboxylase carboxyl transferase subunit beta: accD (ACN6A1_22895).
  Succinate <=> Succinyl-CoA. ATP + Succinate + CoA <=> ADP + Orthophosphate + Succinyl-CoA (R00405, EC 6.2.1.5). Catalysed by succinyl-CoA synthetase alpha subunit: sucD (ACN6A1_18710); succinyl-CoA synthetase beta subunit: sucC (ACN6A1_18715).

This pathway is Propanoate metabolism - Myxococcus virescens.
KEGG pathway mvh00640
Class: Metabolism > Carbohydrate metabolism
